MapMan bin: Amino acid metabolism > biosynthesis > glutamate family > glutamate-derived amino acids > gamma-aminobutyrate (GABA) > glutamate decarboxylase
Species: Hordeum vulgare
Database: MapMan bin assignment (PLAZA 5.0)
Identifier: 4.1.1.1.3.1
Parent bin: Amino acid metabolism > biosynthesis > glutamate family > glutamate-derived amino acids > gamma-aminobutyrate (GABA)

Genes assigned to this bin (6):
Horvu_MOREX_2H01G470000, Horvu_MOREX_2H01G470300, Horvu_MOREX_3H01G022300, Horvu_MOREX_3H01G691100, Horvu_MOREX_4H01G053600, Horvu_MOREX_4H01G364400
